Phenylalanine, tyrosine and tryptophan biosynthesis - Citrobacter arsenatis
KEGG pathway cars00400
Organism: Citrobacter arsenatis (Prokaryotes > Bacteria > Enterobacteria > Citrobacter)
The steps and any description are KEGG's general ones. This genome's genes are matched to them by orthology.
Class: Metabolism > Amino acid metabolism

## Shikimate pathway, phosphoenolpyruvate + erythrose-4P => chorismate (module M00022, complete in this genome)
(1) Phosphoenolpyruvate + D-Erythrose 4-phosphate => 2-Dehydro-3-deoxy-D-arabino-heptonate 7-phosphate. Phosphoenolpyruvate + D-Erythrose 4-phosphate + H2O <=> 2-Dehydro-3-deoxy-D-arabino-heptonate 7-phosphate + Orthophosphate (R01826, EC 2.5.1.54). Catalysed by 3-deoxy-7-phosphoheptulonate synthase: aroG (E1B03_08935), aroH (E1B03_12005), aroF (E1B03_20000).
(2) 2-Dehydro-3-deoxy-D-arabino-heptonate 7-phosphate => 3-Dehydroquinate. 2-Dehydro-3-deoxy-D-arabino-heptonate 7-phosphate <=> 3-Dehydroquinate + Orthophosphate (R03083, EC 4.2.3.4). Catalysed by 3-dehydroquinate synthase: aroB (E1B03_24425).
(3) 3-Dehydroquinate <=> 3-Dehydroshikimate. 3-Dehydroquinate <=> 3-Dehydroshikimate + H2O (R03084, EC 4.2.1.10). Catalysed by 3-dehydroquinate dehydratase I: aroD (E1B03_12060).
(4) 3-Dehydroshikimate <=> Shikimate. Shikimate + NADP+ <=> 3-Dehydroshikimate + NADPH + H+ (R02413, EC 1.1.1.25, 1.1.1.282). Catalysed by shikimate dehydrogenase: aroE (E1B03_23955); quinate/shikimate dehydrogenase: ydiB (E1B03_12065).
(5) Shikimate => Shikimate 3-phosphate. ATP + Shikimate <=> ADP + Shikimate 3-phosphate (R02412, EC 2.7.1.71). Catalysed by shikimate kinase: aroL (E1B03_06615), aroK (E1B03_24430).
(6) Shikimate 3-phosphate <=> 5-O-(1-Carboxyvinyl)-3-phosphoshikimate. Phosphoenolpyruvate + Shikimate 3-phosphate <=> Orthophosphate + 5-O-(1-Carboxyvinyl)-3-phosphoshikimate (R03460, EC 2.5.1.19). Catalysed by 3-phosphoshikimate 1-carboxyvinyltransferase: aroA (E1B03_09680).
(7) 5-O-(1-Carboxyvinyl)-3-phosphoshikimate => Chorismate. 5-O-(1-Carboxyvinyl)-3-phosphoshikimate <=> Chorismate + Orthophosphate (R01714, EC 4.2.3.5). Catalysed by chorismate synthase: aroC (E1B03_18640).

## Tryptophan biosynthesis, chorismate => tryptophan (module M00023, complete in this genome)
(1) Chorismate => Anthranilate. Chorismate + Ammonia <=> Anthranilate + Pyruvate + H2O (R00985, EC 4.1.3.27). Catalysed by anthranilate synthase component I: E1B03_14360; anthranilate synthase/phosphoribosyltransferase: trpD (E1B03_14365). Alternatively: Chorismate + L-Glutamine <=> Anthranilate + Pyruvate + L-Glutamate (R00986, EC 4.1.3.27). Catalysed by anthranilate synthase component I: E1B03_14360; anthranilate synthase/phosphoribosyltransferase: trpD.
(2) Anthranilate <=> N-(5-Phospho-D-ribosyl)anthranilate. N-(5-Phospho-D-ribosyl)anthranilate + Diphosphate <=> Anthranilate + 5-Phospho-alpha-D-ribose 1-diphosphate (R01073, EC 2.4.2.18). Catalysed by anthranilate synthase/phosphoribosyltransferase: trpD.
(3) N-(5-Phospho-D-ribosyl)anthranilate <=> 1-(2-Carboxyphenylamino)-1-deoxy-D-ribulose 5-phosphate (R03509, EC 5.3.1.24). Catalysed by indole-3-glycerol phosphate synthase / phosphoribosylanthranilate isomerase: trpF (E1B03_14370).
(4) 1-(2-Carboxyphenylamino)-1-deoxy-D-ribulose 5-phosphate <=> Indoleglycerol phosphate. 1-(2-Carboxyphenylamino)-1-deoxy-D-ribulose 5-phosphate <=> Indoleglycerol phosphate + CO2 + H2O (R03508, EC 4.1.1.48). Catalysed by indole-3-glycerol phosphate synthase / phosphoribosylanthranilate isomerase: trpF.
(5) Indoleglycerol phosphate <=> L-Tryptophan. L-Serine + Indoleglycerol phosphate <=> L-Tryptophan + D-Glyceraldehyde 3-phosphate + H2O (R02722, EC 4.2.1.20). Catalysed by tryptophan synthase alpha chain: trpA (E1B03_06065), trpA (E1B03_14380); tryptophan synthase beta chain: trpB (E1B03_06070), trpB (E1B03_14375).

## Phenylalanine biosynthesis, chorismate => phenylpyruvate => phenylalanine (module M00024, complete in this genome)
(1) Chorismate <=> Prephenate (R01715, EC 5.4.99.5). Catalysed by chorismate mutase / prephenate dehydratase: pheA (E1B03_19990); chorismate mutase / prephenate dehydrogenase: tyrA (E1B03_19995).
(2) Prephenate => Phenylpyruvate. Prephenate <=> Phenylpyruvate + H2O + CO2 (R01373, EC 4.2.1.51). Catalysed by chorismate mutase / prephenate dehydratase: pheA.
(3) Phenylpyruvate <=> L-Phenylalanine. L-Phenylalanine + 2-Oxoglutarate <=> Phenylpyruvate + L-Glutamate (R00694, EC 2.6.1.1, 2.6.1.57, 2.6.1.9). Catalysed by aspartate aminotransferase: E1B03_09780; histidinol-phosphate aminotransferase: hisC (E1B03_16895); aromatic-amino-acid transaminase: E1B03_02730.

## Tyrosine biosynthesis, chorismate => HPP => tyrosine (module M00025, complete in this genome)
(1) Chorismate <=> Prephenate. Reaction R01715 (pheA, tyrA), as in step 1 of module M00024.
(2) Prephenate <=> 3-(4-Hydroxyphenyl)pyruvate. Prephenate + NAD+ <=> 3-(4-Hydroxyphenyl)pyruvate + CO2 + NADH + H+ (R01728, EC 1.3.1.12). Catalysed by chorismate mutase / prephenate dehydrogenase: tyrA.
(3) 3-(4-Hydroxyphenyl)pyruvate <=> L-Tyrosine. L-Tyrosine + 2-Oxoglutarate <=> 3-(4-Hydroxyphenyl)pyruvate + L-Glutamate (R00734, EC 2.6.1.1, 2.6.1.57, 2.6.1.9). Catalysed by aspartate aminotransferase: E1B03_09780; histidinol-phosphate aminotransferase: hisC; aromatic-amino-acid transaminase: E1B03_02730.

## Further reactions
* Prephenate => L-Arogenate. Oxaloacetate + L-Arogenate <=> L-Aspartate + Prephenate (R01731, EC 2.6.1.57). Catalysed by aromatic-amino-acid transaminase: E1B03_02730.
* L-Arogenate => L-Phenylalanine. L-Arogenate <=> L-Phenylalanine + H2O + CO2 (R00691, EC 4.2.1.51). Catalysed by chorismate mutase / prephenate dehydratase: pheA.
* Shikimate <=> 3-Dehydroshikimate. Shikimate + NAD+ <=> 3-Dehydroshikimate + NADH + H+ (R06847, EC 1.1.1.282). Catalysed by quinate/shikimate dehydrogenase: ydiB.
* Indoleglycerol phosphate <=> Indole. Indoleglycerol phosphate <=> Indole + D-Glyceraldehyde 3-phosphate (R02340, EC 4.2.1.20). Catalysed by tryptophan synthase alpha chain: trpA; tryptophan synthase beta chain: trpB.
* Indole => L-Tryptophan. L-Serine + Indole <=> L-Tryptophan + H2O (R00674, EC 4.2.1.20). Catalysed by tryptophan synthase alpha chain: trpA; tryptophan synthase beta chain: trpB.
* Quinate <=> 3-Dehydroquinate. Quinate + NAD+ <=> 3-Dehydroquinate + NADH + H+ (R01872, EC 1.1.1.282). Catalysed by quinate/shikimate dehydrogenase: ydiB.
* Quinate <=> 3-Dehydroquinate. Quinate + NADP+ <=> 3-Dehydroquinate + NADPH + H+ (R06846, EC 1.1.1.282). Catalysed by quinate/shikimate dehydrogenase: ydiB.

## Modules complete in this genome
* Shikimate pathway, phosphoenolpyruvate + erythrose-4P => chorismate (M00022)
* Tryptophan biosynthesis, chorismate => tryptophan (M00023)
* Phenylalanine biosynthesis, chorismate => phenylpyruvate => phenylalanine (M00024)
* Tyrosine biosynthesis, chorismate => HPP => tyrosine (M00025)
